L-methionine biosynthesis via de novo pathway in Candidatus Nitrosopelagicus brevis

Class: Amino-acid biosynthesis. Proteins placed by automatic annotation (unreviewed entries).

Sub-pathway: L-homoserine from L-aspartate
Step 1 of 3: aspartate kinase (EC 2.7.2.4). Genes: A7X95_04920 (A0A0A7V305)
  L-aspartate + ATP = 4-phospho-L-aspartate + ADP [RHEA:23776]

Not placed at a step:
Other members. Genes: A7X95_02040 (A0A0A7UZN1), A7X95_04215 (A0A0A7V4D1)
